# Glycine, serine and threonine metabolism - Arcanobacterium pinnipediorum
KEGG pathway apii00260
Organism: Arcanobacterium pinnipediorum (Prokaryotes > Bacteria > Actinomycetota > Arcanobacterium)
Genes are placed on KEGG's reference pathway by orthology. The organism may not use every step.
Class: Metabolism > Amino acid metabolism

Serine is derived from 3-phospho-D-glycerate, an intermediate of glycolysis, and glycine is derived from serine. Threonine is an essential amino acid, which animals cannot synthesize. In bacteria and plants, threonine is derived from aspartate.

Reactions
Glycine <=> L-Serine. 5,10-Methylenetetrahydrofolate + Glycine + H2O <=> Tetrahydrofolate + L-Serine (R00945, EC 2.1.2.1). Catalysed by glycine hydroxymethyltransferase: NG665_06225.
L-Serine => Pyruvate. L-Serine <=> Pyruvate + Ammonia (R00220, EC 4.3.1.17). Catalysed by L-serine dehydratase: NG665_04060.
Dihydrolipoylprotein => Lipoylprotein. Dihydrolipoylprotein + NAD+ <=> Lipoylprotein + NADH + H+ (R03815, EC 1.8.1.4). Catalysed by dihydrolipoyl dehydrogenase: lpdA (NG665_03740).
Glycine <=> L-2-Amino-3-oxobutanoic acid. Acetyl-CoA + Glycine <=> CoA + L-2-Amino-3-oxobutanoic acid (R00371, EC 2.3.1.29). Catalysed by glycine C-acetyltransferase: NG665_07765.
L-Threonine => L-2-Amino-3-oxobutanoic acid. L-Threonine + NAD+ <=> L-2-Amino-3-oxobutanoic acid + NADH + H+ (R01465, EC 1.1.1.103). Catalysed by threonine 3-dehydrogenase: tdh (NG665_07770).
L-Serine => L-Tryptophan. L-Serine + Indoleglycerol phosphate <=> L-Tryptophan + D-Glyceraldehyde 3-phosphate + H2O (R02722, EC 4.2.1.20). Catalysed by tryptophan synthase beta chain: trpB (NG665_00995).
2-Phospho-D-glycerate <=> 3-Phospho-D-glycerate (R01518, EC 5.4.2.11). Catalysed by 2,3-bisphosphoglycerate-dependent phosphoglycerate mutase: NG665_07905.
